Regulation of lemma joint development and leaf angle by cytokinin

Organism: Selaginella moellendorffii
Source: Plant Reactome R-SMO-9828944; GO: gravitropism (GO:0009630)

Inferred computationally, by protein orthology, from the curated rice pathway; names of forms and residue numbers follow that pathway's proteins.

Part of: Shoot gravitropism: development, growth, and architecture of shoot in response to gravity

Steps (the source gives no order):

Step 1: Degradation of isopentenyladenine
H+ + H2O + FAD + isopentenyladenine -> FADH2 + 3-methyl-2-butenal + Adenine
Compartment: endoplasmic reticulum lumen
Enzyme or catalyst: Homologues of CKX3, cytokinin dehydrogenase activity (EC 1.5.99.12)
Where:
  isopentenyladenine = N(6)-dimethylallyladenine
  3-methyl-2-butenal = 3-methylbut-2-enal
  Homologues of CKX3 = any of CKX3 (CKX1-1), CKX3 (LOC9639361), CKX3 (CKX1-2), CKX3 (LOC9629067)

Step 2: Degradation of trans-zeatin
H+ + H2O + FAD + trans-zeatin -> FADH2 + Adenine + 3-methyl-4-trans-hydroxy-2-butenal
Compartment: endoplasmic reticulum lumen

Step 3: Degradation of trans-zeatin riboside
H+ + H2O + FAD + trans-zeatin riboside -> FADH2 + adenosine + 3-methyl-4-trans-hydroxy-2-butenal
Compartment: endoplasmic reticulum lumen
Where:
  trans-zeatin riboside = 9-ribosyl-trans-zeatin

Participating genes (4): CKX1-1, CKX1-2, LOC9629067, LOC9639361